Predicted complex ARFIP1-ARMC1-HSPBP1
Organism: Homo sapiens
Complex Portal accession: CPX-18053

Components:
ARFIP1 (Arfaptin-1, UniProt P53367)
ARMC1 (Armadillo repeat-containing protein 1, UniProt Q9NVT9)
HSPBP1 (Hsp70-binding protein 1, UniProt Q9NZL4)

hu.MAP: huMAP3_05811.1
Evidence: machine learning method evidence used in automatic assertion (ECO:0008004)